Peptidoglycan biosynthesis in Ruminococcus champanellensis 18P13 = JCM 17042

Class: Cell wall biogenesis. Proteins placed by automatic annotation (unreviewed entries).

Member: D-alanine--D-alanine ligase (EC 6.3.2.4). Genes: ddl (RUM_09740, D4LBZ9)
  2 D-alanine + ATP = D-alanyl-D-alanine + ADP + phosphate + H(+) [RHEA:11224]
Member: UDP-N-acetylmuramate dehydrogenase (EC 1.3.1.98). Genes: murB (RUM_16650, D4LDP9)
  UDP-N-acetyl-alpha-D-muramate + NADP(+) = UDP-N-acetyl-3-O-(1-carboxyvinyl)-alpha-D-glucosamine + NADPH + H(+) [RHEA:12248]
Member: UDP-N-acetylmuramoyl-L-alanine--D-glutamate ligase (EC 6.3.2.9). Genes: murD (RUM_15840, D4LDH7)
  UDP-N-acetyl-alpha-D-muramoyl-L-alanine + D-glutamate + ATP = UDP-N-acetyl-alpha-D-muramoyl-L-alanyl-D-glutamate + ADP + phosphate + H(+) [RHEA:16429]
Member: UDP-N-acetylglucosamine 1-carboxyvinyltransferase (EC 2.5.1.7). Genes: murA (RUM_15070, D4LDA6)
  phosphoenolpyruvate + UDP-N-acetyl-alpha-D-glucosamine = UDP-N-acetyl-3-O-(1-carboxyvinyl)-alpha-D-glucosamine + phosphate [RHEA:18681]
Member: UDP-N-acetylmuramate--L-alanine ligase (EC 6.3.2.8). Genes: murC (RUM_09910, D4LC13)
  UDP-N-acetyl-alpha-D-muramate + L-alanine + ATP = UDP-N-acetyl-alpha-D-muramoyl-L-alanine + ADP + phosphate + H(+) [RHEA:23372]
Member: peptidoglycan glycosyltransferase (EC 2.4.99.28). Genes: RUM_04860 (D4LAS1)
  [GlcNAc-(1->4)-Mur2Ac(oyl-L-Ala-gamma-D-Glu-L-Lys-D-Ala-D-Ala)](n)-di-trans,octa-cis-undecaprenyl diphosphate + beta-D-GlcNAc-(1->4)-Mur2Ac(oyl-L-Ala-gamma-D-Glu-L-Lys-D-Ala-D-Ala)-di-trans,octa-cis-undecaprenyl diphosphate = [GlcNAc-(1->4)-Mur2Ac(oyl-L-Ala-gamma-D-Glu-L-Lys-D-Ala-D-Ala)](n+1)-di-trans,octa-cis-undecaprenyl diphosphate + di-trans,octa-cis-undecaprenyl diphosphate + H(+) [RHEA:23708]
Member: UDP-N-acetylmuramoyl-tripeptide--D-alanyl-D-alanine ligase (EC 6.3.2.10). Genes: murF (RUM_15030, D4LDA2)
  D-alanyl-D-alanine + UDP-N-acetyl-alpha-D-muramoyl-L-alanyl-gamma-D-glutamyl-meso-2,6-diaminopimelate + ATP = UDP-N-acetyl-alpha-D-muramoyl-L-alanyl-gamma-D-glutamyl-meso-2,6-diaminopimeloyl-D-alanyl-D-alanine + ADP + phosphate + H(+) [RHEA:28374]
Member: phospho-N-acetylmuramoyl-pentapeptide-transferase (EC 2.7.8.13). Genes: mraY (RUM_15040, D4LDA3)
  UDP-N-acetyl-alpha-D-muramoyl-L-alanyl-gamma-D-glutamyl-meso-2,6-diaminopimeloyl-D-alanyl-D-alanine + di-trans,octa-cis-undecaprenyl phosphate = di-trans,octa-cis-undecaprenyl diphospho-N-acetyl-alpha-D-muramoyl-L-alanyl-D-glutamyl-meso-2,6-diaminopimeloyl-D-alanyl-D-alanine + UMP [RHEA:28386]
Member: undecaprenyldiphospho-muramoylpentapeptide beta-N-acetylglucosaminyltransferase (EC 2.4.1.227). Genes: murG (RUM_15060, D4LDA5)
  di-trans,octa-cis-undecaprenyl diphospho-N-acetyl-alpha-D-muramoyl-L-alanyl-D-glutamyl-meso-2,6-diaminopimeloyl-D-alanyl-D-alanine + UDP-N-acetyl-alpha-D-glucosamine = di-trans,octa-cis-undecaprenyl diphospho-[N-acetyl-alpha-D-glucosaminyl-(1->4)]-N-acetyl-alpha-D-muramoyl-L-alanyl-D-glutamyl-meso-2,6-diaminopimeloyl-D-alanyl-D-alanine + UDP + H(+) [RHEA:31227]
Other members. Genes: RUM_04810 (D4LAR6), RUM_13580 (D4LCY5), RUM_18240 (D4LE32)
